L-lysine degradation via saccharopine pathway in Caballeronia hypogeia

Class: Amino-acid degradation. Proteins placed by automatic annotation (unreviewed entries).

Sub-pathway: glutaryl-CoA from L-lysine
Step 6 of 6: dihydrolipoyllysine-residue succinyltransferase (EC 2.3.1.61). Genes: AWB79_04677 (A0A158C4X5)
  N(6)-[(R)-dihydrolipoyl]-L-lysyl-[protein] + succinyl-CoA = N(6)-[(R)-S(8)-succinyldihydrolipoyl]-L-lysyl-[protein] + CoA [RHEA:15213]
